Organism: Medicago truncatula
Source: MapMan bin assignment (PLAZA 5.0)

Genes assigned to this bin (1):
- Medtr3g110110

MapMan bin: Protein translocation > peroxisome > importomer translocation system > receptor monoubiquitination system > ubiquitin conjugating component Pex4
Identifier: 23.4.1.3.1
Parent bin: Protein translocation > peroxisome > importomer translocation system > receptor monoubiquitination system
